Reactions with no subsystem in Leptotrichia buccalis C 1013 b
Subsystem of AGORA2 Leptotrichia buccalis C 1013 b, a genome-scale metabolic model of Leptotrichia buccalis C 1013 b, version 2.01. It holds 1 reaction.

1. biomass244
   0.0030965 10-Formyltetrahydrofolate + 0.0030965 2-Demethylmenaquinone 8 + 0.0030965 5-Methyltetrahydrofolate + 0.0030965 acyl carrier protein + 0.025011 Peptidoglycan polymer (n subunits) + 0.0030965 Adenosylcobalamin + 0.42793 L-alanine + 0.0030965 S-Adenosyl-L-methionine + 0.2467 L-arginine + 0.20083 L-asparagine + 0.20083 L-aspartate + 40.1102 ATP + 0.0030965 calcium(2+) + 0.0030965 Chloride + 0.010648 cardiolipin (tetraoctadecanoyl, n-C18:0) + 0.010648 cardiolipin (14-methyl-hexadecanoyl, anteiso-C17) + 0.010648 cardiolipin (15-methyl-hexadecanoyl, iso-C17) + 0.0030965 CoA + 0.0030965 Co2+ + 0.025011 core oligosaccharide lipid A + 0.084104 CTP + 0.0030965 Cu2+ + 0.076146 L-cysteine + 0.022547 dATP + 0.0095009 dCTP + 0.0095009 dGTP + DNA replication + 0.02504 dTDP-L-rhamnose + 0.022547 dTTP + 0.0030965 FAD + 0.0030965 Fe2+ + 0.0030965 Fe3+ + 0.21909 L-glutamine + 0.21909 L-glutamate + 0.50987 Glycine + 0.0030965 Reduced glutathione + 0.13541 GTP + 35.5403 H2O + 0.079264 L-histidine + 0.2418 L-isoleucine + 0.0030965 potassium + 0.02504 KDO(2)-lipid IV(A) with laurate + 0.37539 L-leucine + 0.28544 L-lysine + 0.1278 L-methionine + 0.0030965 magnesium + 0.0030965 Mn2+ + 0.0030965 Menaquinone 8 + 0.0030965 NAD+ + 0.0030965 NADP+ + 0.010648 phosphatidylethanolamine (dioctadecanoyl, n-C18:0) + 0.010648 Phosphatidylethanolamine (14-methyl-hexadecanoyl, anteiso-C17) + 0.010648 Phosphatidylethanolamine (15-methyl-hexadecanoyl, iso-C17) + 0.010648 Phosphatidylglycerol (dioctadecanoyl, n-C18:0) + 0.010648 Phosphatidylglycerol (14-methyl-hexadecanoyl, anteiso-C17) + 0.010648 Phosphatidylglycerol (15-methyl-hexadecanoyl, iso-C17) + 0.15452 L-phenylalanine + 0.0030965 Protoheme + 0.18435 L-proline + Protein biosynthesis + 0.0030965 Putrescine + 0.0030965 Pyridoxal 5-phosphate + 0.0030965 Ubiquinone-8 + 0.0030965 Riboflavin + RNA transcription + 0.17946 L-serine + 0.0030965 Siroheme + 0.0030965 sulfate + 0.0030965 Spermidine + 0.0030965 5,6,7,8-Tetrahydrofolate + 0.0030965 Thiamine diphosphate + 0.21107 L-threonine + 0.047202 L-tryptophan + 0.12068 L-tyrosine + 0.025011 Undecaprenyl diphosphate + 0.090832 UTP + 0.35223 L-valine + 0.0030965 Zinc → 0.025011 Peptidoglycan polymer (n-1 subunits) + 40 ADP + 0.0030965 apoprotein + Produced biomass + 0.0030965 Cobinamide + 0.0030965 5,6-Dimethylbenzimidazole + 40 H+ + 39.9969 phosphate + 0.48461 Diphosphate  (cytoplasm)